Chorismate biosynthesis in Rubripirellula obstinata

Class: Metabolic intermediate biosynthesis. Proteins placed by automatic annotation (unreviewed entries).

Sub-pathway: chorismate from D-erythrose 4-phosphate and phosphoenolpyruvate
Step 1 of 7: 3-deoxy-7-phosphoheptulonate synthase (EC 2.5.1.54). Genes: aroG (LF1_47840, A0A5B1CPD1)
  D-erythrose 4-phosphate + phosphoenolpyruvate + H2O = 7-phospho-2-dehydro-3-deoxy-D-arabino-heptonate + phosphate [RHEA:14717]
Step 2 of 7: 3-dehydroquinate synthase (EC 4.2.3.4). Genes: aroB_2 (LF1_51200, A0A5B1CTK1)
  7-phospho-2-dehydro-3-deoxy-D-arabino-heptonate = 3-dehydroquinate + phosphate [RHEA:21968]
Step 3 of 7: 3-dehydroquinate dehydratase (EC 4.2.1.10); shikimate dehydrogenase (NADP(+)) (EC 1.1.1.25). Genes: aroE (LF1_41040, A0A5B1CQN7)
  3-dehydroquinate = 3-dehydroshikimate + H2O [RHEA:21096]
  shikimate + NADP(+) = 3-dehydroshikimate + NADPH + H(+) [RHEA:17737]
Step 5 of 7: shikimate kinase (EC 2.7.1.71). Genes: aroL (LF1_14970, A0A5B1CFJ6)
  shikimate + ATP = 3-phosphoshikimate + ADP + H(+) [RHEA:13121]
Step 6 of 7: 3-phosphoshikimate 1-carboxyvinyltransferase (EC 2.5.1.19). Genes: aroA (LF1_49680, A0A5B1CT56)
  3-phosphoshikimate + phosphoenolpyruvate = 5-O-(1-carboxyvinyl)-3-phosphoshikimate + phosphate [RHEA:21256]
